EMBL GEMs Polaromonas jejuensis NBRC 106434: Pentose phosphate pathway
Organism: Polaromonas jejuensis NBRC 106434
13 reactions and 12 genes.
The model file names no subsystems; reactions are grouped by the subsystem or pathway that their identifiers have in BiGG, VMH, KEGG or MetaCyc, so a group may be only a fragment of its pathway.

reaction | equation | compartment | EC | gene rule | PMID
FBA3: Sedoheptulose 1,7-bisphosphate D-glyceraldehyde-3-phosphate-lyase | Sedoheptulose 1,7-bisphosphate <=> Dihydroxyacetone phosphate + D-Erythrose 4-phosphate | cytosol | 4.1.2.13 | WP_068834919.1 | -
TALA: Transaldolase | Glyceraldehyde 3-phosphate + Sedoheptulose 7-phosphate <=> D-Erythrose 4-phosphate + D-Fructose 6-phosphate | cytosol | 2.2.1.2 | WP_068833340.1 | -
TKT2: Transketolase | D-Erythrose 4-phosphate + D-Xylulose 5-phosphate <=> D-Fructose 6-phosphate + Glyceraldehyde 3-phosphate | cytosol | 2.2.1.1 | WP_068833052.1 or WP_068833992.1 | -
TKT1: Transketolase | Alpha-D-Ribose 5-phosphate + D-Xylulose 5-phosphate <=> Glyceraldehyde 3-phosphate + Sedoheptulose 7-phosphate | cytosol | 2.2.1.1 | WP_068833052.1 or WP_068833992.1 | -
G6PDH2r: Glucose 6-phosphate dehydrogenase | D-Glucose 6-phosphate + Nicotinamide adenine dinucleotide phosphate <=> 6-phospho-D-glucono-1,5-lactone + H+ + Nicotinamide adenine dinucleotide phosphate - reduced | cytosol | 1.1.1.49 | WP_068833341.1 or WP_068834172.1 | -
PGL: 6-phosphogluconolactonase | 6-phospho-D-glucono-1,5-lactone + H2O => 6-Phospho-D-gluconate + H+ | cytosol | 3.1.1.31 | WP_068834298.1 | -
EDD: 6-phosphogluconate dehydratase | 6-Phospho-D-gluconate => 2-Dehydro-3-deoxy-D-gluconate 6-phosphate + H2O | cytosol | 4.2.1.12 | WP_068831860.1 | -
EDA: 2-dehydro-3-deoxy-phosphogluconate aldolase | 2-Dehydro-3-deoxy-D-gluconate 6-phosphate => Glyceraldehyde 3-phosphate + Pyruvate | cytosol | 4.1.2.55 | WP_068831954.1 | -
G6PI: Glucose 6 phosphate isomerase | D-Glucose 6-phosphate <=> Beta D glucose 6 phosphate | cytosol | 5.3.1.9 | WP_068833338.1 | -
G6PBDH: Beta-D-Glucose-6-phosphate NADP+ 1-oxoreductase | Nicotinamide adenine dinucleotide phosphate + Beta D glucose 6 phosphate => 6-phospho-D-glucono-1,5-lactone + H+ + Nicotinamide adenine dinucleotide phosphate - reduced | cytosol | 1.1.1.49 | WP_068834172.1 | -
RPI: Ribose-5-phosphate isomerase | Alpha-D-Ribose 5-phosphate <=> D-Ribulose 5-phosphate | cytosol | 5.3.1.6 | WP_068832391.1 | -
RPE: Ribulose 5-phosphate 3-epimerase | D-Ribulose 5-phosphate <=> D-Xylulose 5-phosphate | cytosol | 5.1.3.1 | WP_068833770.1 | -
SBP: Sedoheptulose-bisphosphatase | H2O + Sedoheptulose 1,7-bisphosphate => Phosphate + Sedoheptulose 7-phosphate | cytosol | 3.1.3.37 | - | -

Genes: WP_068831954.1, WP_068831860.1, WP_068834919.1, WP_068834172.1, WP_068833341.1, WP_068833338.1, WP_068834298.1, WP_068833770.1, WP_068832391.1, WP_068833340.1, WP_068833052.1, WP_068833992.1